L-cysteine biosynthesis in Tropilaelaps mercedesae

Class: Amino-acid biosynthesis. Proteins placed by automatic annotation (unreviewed entries).

Sub-pathway: L-cysteine from L-homocysteine and L-serine
Step 1 of 2: cystathionine beta-synthase (EC 4.2.1.22). Genes: BIW11_08844 (A0A1V9XN01)
  L-homocysteine + L-serine = L,L-cystathionine + H2O [RHEA:10112]
